Glycosylphosphatidylinositol-anchor biosynthesis in Thermodesulfitimonas autotrophica

Class: Glycolipid biosynthesis. Proteins placed by automatic annotation (unreviewed entries).

Other members. Genes: EDD75_1847 (A0A3N5ADL6)
